1926276.3 (emmamglass/ProbioticsAndWomensHealth): Tryptophan metabolism
Organism: Actinomyces culturomici
3 reactions and 3 genes.
The model file names no subsystems; reactions are grouped by the subsystem or pathway that their identifiers have in BiGG, VMH, KEGG or MetaCyc, so a group may be only a fragment of its pathway.
Gene identifiers with a prefix, such as soo:FBF35_03310, appear to be sequence matches in KEGG and can belong to other species.

reaction | equation | compartment | EC | gene rule | PMID
rxn33618_c: 2-Oxoadipate Dehydrogenase Complex | 2-Oxoadipate + NAD + CoA <-> Glutaryl-CoA + NADH + CO2 | cytosol | 1.2.4.2, 1.8.1.4, 2.3.1.61 | soo:FBF35_03310 | -
rxn38702_c: Indole Acetamide Hydrolase | Indole-3-acetamide + H2O -> Indoleacetate + NH3 | cytosol | 3.5.1.4 | lagg:B0E33_10030 | -
rxn02743_c: 2-Aminomuconate Aminohydrolase | o-Aminomuconate + H2O -> 4-Oxalocrotonate + NH3 | cytosol | 3.5.99.5 | sufl:FIL70_14010 | -